purine nucleotides degradation I (plants)

Organism: Solanum lycopersicum
Source: TomatoCyc table of 20230103 (computationally predicted pathway/genome database)

Identifier: PWY-5044
Synonyms: purine nucleotide catabolism (aerobic)
Pathway class: Purine Nucleotide Degradation
Sub-pathways: superpathway of guanosine nucleotides degradation (plants); adenosine nucleotides degradation I
Linked pathways: urate -> urate conversion to allantoin I
Evidence in the reference record: curator inference

Summary (from the reference record of this pathway):
In most plants, purine nucleotides are completely degraded to CO2 and ammonia via the ureides (S)-(+)-allantoin and allantoate. This degradation proceeds via the intermediates xanthine and urate. The initial step of AMP degradation is the conversion of AMP to IMP, which is converted to xanthine in two alternative routes, via xanthosine or hypoxanthine. The initial step of GMP degradation is the conversion of GMP to guanosine, which is also degraded to xanthine in two ways, via guanine or xanthosine. Studies in tea leaves and cultured Catharanthus roseus cells showed that guanosine deaminase activity was much higher than that of guanine deaminase. It indicates the degradation pathway of GMP via xanthosine is likely to be the major route. Xanthine is then converted to urate by xanthine dehydrogenase [PMID 14726515]. The product of this pathway, urate, is converted to to (S)-(+)-allantoin as described in urate degradation to allantoin I. The plant pathway is very similar to that found in mammals. However, mammals do not have the enzyme guanosine deaminase (EC 3.5.4.15) [PMID 14725335] (see purine nucleotides degradation II (aerobic)).

Steps:
[guanosine nucleotides degradation II]
1. GMP + H2O => guanosine + phosphate (EC 3.1.3.5; RXN-7609)
   enzyme: 5'-nucleotidase, encoded by Solyc12g098830.2, Solyc11g006420.2, Solyc09g075990.4, Solyc07g006190.3, Solyc06g062750.3, Solyc06g054250.4, Solyc06g054240.3, Solyc04g080430.3, Solyc03g121730.3, Solyc02g081820.3
2. guanosine + H2O => D-ribofuranose + guanine (EC 3.2.2.1; RXN0-366)
   no enzyme is linked to this step in the database
3. H+ + H2O + guanine => xanthine + ammonium (EC 3.5.4.3; GUANINE-DEAMINASE-RXN)
   enzyme: guanine deaminase, encoded by Solyc01g097880.4
4. xanthine + NAD+ + H2O <=> urate + NADH + H+ (EC 1.17.1.4; RXN0-901)
   enzyme: xanthine:NAD+ oxidoreductase, encoded by Solyc11g065920.2, Solyc11g065930.4
[guanosine nucleotides degradation I]
5. H+ + H2O + guanosine => ammonium + xanthosine (EC 3.5.4.15; GUANOSINE-DEAMINASE-RXN)
   no enzyme is linked to this step in the database
   follows step 1
6. xanthosine + H2O => D-ribofuranose + xanthine (EC 3.2.2.1; RXN0-363)
   no enzyme is linked to this step in the database
[adenosine nucleotides degradation I]
7. H+ + AMP + H2O => IMP + ammonium (EC 3.5.4.17, 3.5.4.6; AMP-DEAMINASE-RXN)
   enzyme: AMP deaminase, encoded by Solyc05g006910.4, Solyc09g014770.3
8. IMP + H2O + NAD+ <=> XMP + NADH + H+ (EC 1.1.1.205; IMP-DEHYDROG-RXN)
   enzyme: inosine 5'-monophosphate dehydrogenase, encoded by Solyc10g079500.2
9. XMP + H2O => xanthosine + phosphate (EC 3.1.3.5; XMPXAN-RXN)
   enzyme: 5'-nucleotidase, encoded by Solyc12g098830.2, Solyc11g006420.2, Solyc09g075990.4, Solyc07g006190.3, Solyc06g062750.3, Solyc06g054250.4, Solyc06g054240.3, Solyc04g080430.3, Solyc03g121730.3, Solyc02g081820.3
10. IMP + H2O => inosine + phosphate (EC 3.1.3.99, 3.1.3.5; RXN-7607)
   enzyme: IMP-specific 5'-nucleotidase, encoded by Solyc12g098830.2, Solyc11g006420.2, Solyc09g075990.4, Solyc07g006190.3, Solyc06g062750.3, Solyc06g054250.4, Solyc06g054240.3, Solyc04g080430.3, Solyc03g121730.3, Solyc02g081820.3
   follows step 7
11. inosine + H2O => D-ribofuranose + hypoxanthine (EC 3.2.2.2; INOSINE-NUCLEOSIDASE-RXN)
   enzyme: inosine nucleosidase, encoded by Solyc01g014820.2, Solyc01g080550.4, Solyc01g080560.1, Solyc01g080570.5, Solyc01g080580.5, Solyc01g080700.4, Solyc04g050700.3, Solyc08g062900.3, Solyc09g009690.3, Solyc10g045440.1, Solyc10g083420.2, Solyc12g018990.2, Solyc12g096630.2
12. hypoxanthine + NAD+ + H2O => xanthine + NADH + H+ (EC 1.17.1.4; RXN-7682)
   enzyme: hypoxanthine hydroxylase, encoded by Solyc11g065920.2

Genes (29): Solyc12g098830, Solyc11g006420, Solyc09g075990, Solyc07g006190, Solyc06g062750, Solyc06g054250, Solyc06g054240, Solyc04g080430, Solyc03g121730, Solyc02g081820, Solyc01g097880, Solyc11g065920, Solyc11g065930, Solyc05g006910, Solyc09g014770, Solyc10g079500, Solyc01g014820, Solyc01g080550, Solyc01g080560, Solyc01g080570, Solyc01g080580, Solyc01g080700, Solyc04g050700, Solyc08g062900, Solyc09g009690, Solyc10g045440, Solyc10g083420, Solyc12g018990, Solyc12g096630
